L-leucine degradation in Sylvia atricapilla

Class: Amino-acid degradation. Proteins placed by automatic annotation (unreviewed entries).

Sub-pathway: (S)-3-hydroxy-3-methylglutaryl-CoA from 3-isovaleryl-CoA
Step 1 of 3: isovaleryl-CoA dehydrogenase (EC 1.3.8.4); short-chain acyl-CoA dehydrogenase (EC 1.3.8.1). Genes: Ivd (SYLATR_R13842, A0A7K7EU06)
  3-methylbutanoyl-CoA + oxidized [electron-transfer flavoprotein] + H(+) = 3-methylbut-2-enoyl-CoA + reduced [electron-transfer flavoprotein] [RHEA:12276]
  pentanoyl-CoA + oxidized [electron-transfer flavoprotein] + H(+) = (2E)-pentenoyl-CoA + reduced [electron-transfer flavoprotein] [RHEA:43456]
  hexanoyl-CoA + oxidized [electron-transfer flavoprotein] + H(+) = (2E)-hexenoyl-CoA + reduced [electron-transfer flavoprotein] [RHEA:43464]
  butanoyl-CoA + oxidized [electron-transfer flavoprotein] + H(+) = (2E)-butenoyl-CoA + reduced [electron-transfer flavoprotein] [RHEA:24004]
Step 2 of 3: methylcrotonoyl-CoA carboxylase (EC 6.4.1.4). Genes: SYLATR_R01469 (A0A7K7DZX9), Mccc2 (SYLATR_R09451, A0A7K7ED46)
  3-methylbut-2-enoyl-CoA + hydrogencarbonate + ATP = 3-methyl-(2E)-glutaconyl-CoA + ADP + phosphate + H(+) [RHEA:13589]
